Organism: Flavobacterium omnivorum. Proteins placed by automatic annotation (unreviewed entries).

Sub-pathway: phosphatidylethanolamine from CDP-diacylglycerol
Step 2 of 2: phosphatidylserine decarboxylase (EC 4.1.1.65). Genes: psd (SAMN04488062_10894, A0A1G8CU18), psd (SAMN04488062_1274, A0A1G8IKS8)
  a 1,2-diacyl-sn-glycero-3-phospho-L-serine + H(+) = a 1,2-diacyl-sn-glycero-3-phosphoethanolamine + CO2 [RHEA:20828]

Pathway: phosphatidylethanolamine biosynthesis (phospholipid metabolism) in Flavobacterium omnivorum.
